EMBL GEMs Trichococcus pasteurii DSM 2381: Methylglyoxal Metabolism
Organism: Trichococcus pasteurii DSM 2381
6 reactions and 12 genes.
The model file names no subsystems; reactions are grouped by the subsystem or pathway that their identifiers have in BiGG, VMH, KEGG or MetaCyc, so a group may be only a fragment of its pathway.

1. Methylglyoxal synthase (MGSA), EC 4.2.3.3
   Dihydroxyacetone phosphate → Methylglyoxal + Phosphate  (cytosol)
   Genes: WP_068562318.1 or WP_086943210.1 (can also be spontaneous)

2. Aldose reductase (methylglyoxal) (ALR2), EC 1.1.1.-
   H+ + Methylglyoxal + NADPH → Acetol + NADP+  (cytosol)
   Genes: WP_086942647.1 or WP_086942771.1 or WP_086943844.1 or WP_086943958.1

3. D-Lactaldehyde:NAD+ 1-oxidoreductase (LALDO2x), EC 1.1.1.79
   H+ + Methylglyoxal + NADH → D-Lactaldehyde + NAD+  (cytosol)
   Genes: WP_086943301.1 or WP_086943887.1

4. Lacaldehyde reductase (R-propane-1,2-diol forming) (LCARR), EC 1.1.1.77
   H+ + D-Lactaldehyde + NADH ⇌ (R)-Propane-1,2-diol + NAD+  (cytosol)

5. Lactoylglutathione lyase (LGTHL), EC 4.4.1.5
   Reduced glutathione + Methylglyoxal → (R)-S-Lactoylglutathione  (cytosol)
   Genes: WP_086629743.1 or WP_086942541.1

6. Hydroxyacylglutathione hydrolase (GLYOX), EC 3.1.2.6
   H2O + (R)-S-Lactoylglutathione → Reduced glutathione + H+ + D-Lactate  (cytosol)
   Genes: WP_086942266.1 or WP_086943782.1

Genes: WP_086942647.1, WP_086942771.1, WP_086943844.1, WP_086943958.1, WP_086942266.1, WP_086943782.1, WP_086943301.1, WP_086943887.1, WP_086629743.1, WP_086942541.1, WP_068562318.1, WP_086943210.1